Reactions with no subsystem in Enteroscipio rubneri (metagenomic species pangenome msp_0638) (part 2 of 2)
Subsystem of Gut microbiome atlas model msp_0638, a genome-scale metabolic model of Enteroscipio rubneri (metagenomic species pangenome msp_0638). It holds 324 reactions.

156. anteisopentadecanoyl-1-acylglycerol-3-phosphate O-acyltransferase (rxn10218), EC 2.3.1.51
   fa4coa + 1-anteisopentadecanoyl-sn-glycerol 3-phosphate → CoA + 1,2-dianteisopentadecanoyl-sn-glycerol 3-phosphate  (cytosol)

157. anteisopentadecanoyl-phosphatidate cytidylyltransferase (rxn10224), EC 2.7.7.41
   CTP + 1,2-dianteisopentadecanoyl-sn-glycerol 3-phosphate ⇌ PPi + CDP-1,2-dianteisopentadecanoylglycerol  (cytosol)

158. anteisopentadecanoyl-CDPdiacylglycerol:sn-glycerol-3-phosphate 3-phosphatidyltransferase (rxn10263), EC 2.7.8.5
   Glycerol-3-phosphate + CDP-1,2-dianteisopentadecanoylglycerol → CMP + Dianteisopentadecanoylphosphatidylglycerophosphate  (cytosol)

159. isohexadecanoyl-glycerol-3-phosphate O-acyltransferase (rxn10210), EC 2.3.1.15
   Glycerol-3-phosphate + fa6coa → CoA + 1-isohexadecanoyl-sn-glycerol 3-phosphate  (cytosol)

160. isohexadecanoyl-1-acylglycerol-3-phosphate O-acyltransferase (rxn10219), EC 2.3.1.51
   fa6coa + 1-isohexadecanoyl-sn-glycerol 3-phosphate → CoA + 1,2-diisohexadecanoyl-sn-glycerol 3-phosphate  (cytosol)

161. isohexadecanoyl-phosphatidate cytidylyltransferase (rxn10225), EC 2.7.7.41
   CTP + 1,2-diisohexadecanoyl-sn-glycerol 3-phosphate ⇌ PPi + CDP-1,2-diisohexadecanoylglycerol  (cytosol)

162. isohexadecanoyl-CDPdiacylglycerol:sn-glycerol-3-phosphate 3-phosphatidyltransferase (rxn10264), EC 2.7.8.5
   Glycerol-3-phosphate + CDP-1,2-diisohexadecanoylglycerol → CMP + Diisohexadecanoylphosphatidylglycerophosphate  (cytosol)

163. stearoyl-1-acylglycerol-3-phosphate O-acyltransferase (rxn10213), EC 2.3.1.51
   strcoa + 1-octadecanoyl-sn-glycerol 3-phosphate → CoA + 1,2-dioctadecanoyl-sn-glycerol 3-phosphate  (cytosol)

164. myristoyl-1-acylglycerol-3-phosphate O-acyltransferase (rxn10212), EC 2.3.1.51
   Myristoyl-CoA + 1-tetradecanoyl-sn-glycerol 3-phosphate → CoA + 1,2-ditetradecanoyl-sn-glycerol 3-phosphate  (cytosol)

165. CDP-diacylglycerol synthetase (n-C14:0) (rxn08307), EC 2.7.7.41
   CTP + 1,2-ditetradecanoyl-sn-glycerol 3-phosphate ⇌ PPi + CDP-1,2-ditetradecanoylglycerol  (cytosol)

166. Lysophospholipase L1 (2-acylglycerophosphotidate, n-C14:1) (periplasm) (rxn08798), EC 3.1.1.5
   H2O + 1-tetradec-7-enoyl-sn-glycerol 3-phosphate → H+ + Glycerol-3-phosphate + tetradecenoate  (cytosol)

167. CDP-diacylglycerol synthetase (n-C18:1) (rxn08312), EC 2.7.7.41
   CTP + 1,2-dioctadec-11-enoyl-sn-glycerol 3-phosphate ⇌ PPi + CDP-1,2-dioctadec-11-enoylglycerol  (cytosol)

168. CDP-diacylglycerol synthetase (n-C14:1) (rxn08308), EC 2.7.7.41
   CTP + 1,2-ditetradec-7-enoyl-sn-glycerol 3-phosphate ⇌ PPi + CDP-1,2-ditetradec-7-enoylglycerol  (cytosol)

169. Chloride:hydrogen-peroxide oxidoreductase (rxn05762), EC 1.11.1.10
   H2O2 + 2 Cl- + 2 RH ⇌ 2 H2O + 2 RCl  (cytosol)

170. rxn05778, EC 1.4.1.1, 1.4.1.2, 1.4.1.3, 1.4.1.4, 1.4.1.5, 1.4.1.7, 1.4.1.8, 1.4.1.9, 1.4.1.10, 1.4.1.12, 1.4.1.15, 1.4.1.19, 1.4.1.20
   NADH + NH3 + 2-Oxo acid → H2O + NAD + alpha-Amino acid  (cytosol)

171. rxn05779, EC 1.4.1.1, 1.4.1.2, 1.4.1.3, 1.4.1.4, 1.4.1.5, 1.4.1.7, 1.4.1.8, 1.4.1.9, 1.4.1.10, 1.4.1.12, 1.4.1.15, 1.4.1.19, 1.4.1.20
   NADPH + NH3 + 2-Oxo acid → H2O + NADP + alpha-Amino acid  (cytosol)

172. Aldehyde:NAD+ oxidoreductase (rxn05853), EC 1.2.1.3
   H2O + NAD + RCHO → NADH + Carboxylic acid + 2 H+  (cytosol)

173. Secondary_alcohol:NAD+ oxidoreductase (rxn05872), EC 1.1.1.1
   NADH + H+ + Ketone → NAD + Secondary alcohol  (cytosol)

174. 2-Lysophosphatidylcholine acylhydrolase (rxn05962), EC 3.1.1.5
   2 H2O + Lecithin → 2 Carboxylic acid + 2 H+ + Glycerophosphocholine  (cytosol)

175. triacylglycerol acylhydrolase (rxn05990), EC 3.1.1.3, 3.1.1.34, 3.1.1.79
   H2O + Triglyceride → Carboxylic acid + H+ + 1,2-Diacyl-sn-glycerol  (cytosol)

176. 1,2-Diacyl-sn-glycerol acylhydrolase (rxn06218), EC 3.1.1.3
   H2O + 1,2-Diacyl-sn-glycerol → Carboxylic acid + H+ + 2-Glyceride  (cytosol)

177. acyl-[acyl-carrier-protein]:NAD+ oxidoreductase (rxn05994), EC 1.3.1.9
   NADH + H+ + trans-2,3-Dehydroacyl-[acyl-carrier protein] → NAD + Acyl-[acyl-carrier protein]  (cytosol)

178. NADH:ubiquinone oxidoreductase (rxn06108), EC 1.6.5.3
   NADH + H+ + Q → NAD + QH2  (cytosol)

179. Haloacetate halidohydrolase (rxn06154), EC 3.8.1.3
   H2O + Haloacetate ⇌ H+ + Glycolate + Halide  (cytosol)

180. rxn06285, EC 2.1.1.72
   S-Adenosyl-L-methionine + DNA adenine → S-Adenosyl-homocysteine + H+ + DNA 6-methylaminopurine  (cytosol)

181. (3R)-3-Hydroxyacyl-CoA hydro-lyase (rxn06347), EC 4.2.1.17
   (R)-3-Hydroxyacyl-CoA ⇌ H2O + cis-2,3-Dehydroacyl-CoA  (cytosol)

182. 5,10-Methylenetetrahydrofolate:tRNA-UpsiC (rxn06459), EC 2.1.1.74
   5-10-Methylenetetrahydrofolate + FADH2 + tRNA UpsiC → FAD + Tetrahydrofolate + tRNA TpsiC  (cytosol)

183. tRNA-guanine:queuine tRNA-ribosyltransferase (rxn06485), EC 2.4.2.29
   Base Q + tRNA guanine → H+ + Guanine + tRNA queuine  (cytosol)

184. Hydrogen:ferricytochrome-c3 oxidoreductase (rxn06557), EC 1.12.2.1
   2 H2 + Ferricytochrome c3 → 4 H+ + Ferrocytochrome c3  (cytosol)

185. S-(2-Hydroxyacyl)glutathione hydrolase (rxn06584), EC 3.1.2.6
   H2O + S-(2-Hydroxyacyl)glutathione → GSH + 2-Hydroxy carboxylate  (cytosol)

186. arsenate reductase (rxn08171), EC 1.20.4.1
   2 GSH + 2 H+ + Arsenate ⇌ H2O + Oxidized glutathione + Arsenite  (cytosol)

187. glutathione:NAD+ oxidoreductase (rxn00070), EC 1.8.1.7
   NADH + H+ + Oxidized glutathione → NAD + 2 GSH  (cytosol)

188. Aminoacyl-tRNA aminoacylhydrolase (rxn06624), EC 3.1.1.29
   H2O + N-Substituted aminoacyl-tRNA → H+ + tRNA + N-Substituted amino acid  (cytosol)

189. D-Galactosyl-N-acetyl-D-galactosaminyl-(N-acetylneuraminyl)-D- (rxn06751), EC 3.2.1.23
   H2O + GM1 → Galactose + GM2  (cytosol)

190. Formate acetyltransferase-glycine (rxn06768), EC 1.97.1.4
   S-Adenosyl-L-methionine + Dihydroflavodoxin + [Formate C-acetyltransferase]-glycine ⇌ L-Methionine + 5'-Deoxyadenosine + Flavodoxin semiquinone + [Formate C-acetyltransferase]-glycin-2-yl radical  (cytosol)

191. L-methionine:thioredoxin-disulfide S-oxidoreductase (rxn07437), EC 1.8.4.11, 1.8.4.13
   H2O + L-Methionine + trdox ⇌ trdrd + L-Methionine (S)-S-oxide  (cytosol)

192. cysteine synthase (Thiosulfate) (rxn05733), EC 4.2.99.8, 2.5.1.47, 2.5.1.49
   H2S2O3 + O-Acetyl-L-serine + trdrd → Acetate + Sulfite + L-Cysteine + trdox  (cytosol)

193. phosphopantothenate-cysteine ligase (rxn10003), EC 6.3.2.5
   CTP + L-Cysteine + 4-phosphopantothenate → Phosphate + H+ + CDP + (R)-4'-Phosphopantothenoyl-L-cysteine  (cytosol)

194. peptide-L-methionine:thioredoxin-disulfide S-oxidoreductase (rxn06595), EC 1.8.4.11
   H2O + trdox + Peptide-L-methionine ⇌ trdrd + Peptide-L-methionine (S)-S-oxide  (cytosol)

195. 2'-Deoxyribonucleoside triphosphate:oxydized-thioredoxin (rxn06648), EC 1.17.4.2
   Ribonucleoside triphosphate + trdrd → H2O + 2'-Deoxyribonucleoside triphosphate + trdox  (cytosol)

196. peptide-methionine:thioredoxin-disulfide S-oxidoreductase (rxn07438), EC 1.8.4.12
   H2O + trdox + Peptide-L-methionine ⇌ trdrd + Peptide-L-methionine (R)-S-oxide  (cytosol)

197. Aminotransferase (rxn11347)
   L-Methionine + 3MOP ⇌ L-Isoleucine + 4-methylthio 2-oxobutyrate  (cytosol)

198. rxn06889, EC 1.1.1.1
   cis-3-Chloro-2-propene-1-ol → 2 H+ + cis-3-Chloroallyl aldehyde  (cytosol)

199. Formyl-L-methionyl peptide amidohydrolase (rxn06947), EC 3.5.1.88
   H2O + Formyl-L-methionyl peptide ⇌ Formate + H+ + Methionyl peptide  (cytosol)

200. rubredoxin:superoxide oxidoreductase (rxn06958), EC 1.15.1.2
   2 H+ + O2- + Reduced rubredoxin ⇌ H2O2 + Oxidized rubredoxin  (cytosol)

201. rxn07056, EC 3.5.1.1, 3.5.1.2, 3.5.1.3, 3.5.1.4, 3.5.1.5, 3.5.1.6, 3.5.1.12, 3.5.1.19, 3.5.1.20, 3.5.1.29, 3.5.1.30, 3.5.1.35, 3.5.1.38, 3.5.1.42, 3.5.1.43, 3.5.1.44
   H2O + Amide → NH3 + Carboxylic acid  (cytosol)

202. rxn07059, EC 3.5.3.5, 3.5.3.6, 3.5.3.9, 3.5.3.12, 3.5.3.13
   NH3 + Amide → H2O + H+ + Amidines  (cytosol)

203. NADH:quinone oxidoreductase (rxn07251), EC 1.6.5.2
   NADH + H+ + Chinone → NAD + Quinol  (cytosol)

204. FAD AMP-lyase (cyclic-FMN-forming) (rxn07452), EC 4.6.1.15
   AMP + Riboflavin cyclic-4',5'-phosphate → FAD  (cytosol)

205. rxn07846, EC 4.6.1.-
   2 GTP ⇌ 2 PPi + cdiGMP  (cytosol)

206. cyclic bis(3->5')diguanylate 3-guanylylhydrolase (rxn14146), EC 3.1.4.52
   H2O + cdiGMP ⇌ 5'-Phosphoguanylyl(3'->5')guanosine  (cytosol)

207. 3-oxoacyl-[acyl-carrier-protein] reductase (n-C12:1) (rxn07987), EC 1.1.1.100
   NADPH + H+ + 3-oxo-cis-dodec-5-enoyl-[acyl-carrier protein] → NADP + (R)-3-hydroxy-cis-dodec-5-enoyl-[acyl-carrier protein]  (cytosol)

208. 3-oxoacyl-[acyl-carrier-protein] reductase (n-C14:1) (rxn07989), EC 1.1.1.100
   NADPH + H+ + 3-oxo-cis-myristol-7-eoyl-[acyl-carrier protein] → NADP + (R)-3-hydroxy-cis-myristol-7-eoyl-[acyl-carrier protein]  (cytosol)

209. 3-oxoacyl-[acyl-carrier-protein] reductase (n-C16:1) (rxn07991), EC 1.1.1.100
   NADPH + H+ + 3-oxo-cis-palm-9-eoyl-[acyl-carrier protein] → NADP + (R)-3-hydroxy-cis-palm-9-eoyl-[acyl-carrier protein]  (cytosol)

210. 3-oxoacyl-[acyl-carrier-protein] reductase (n-C18:0) (rxn07992), EC 1.1.1.100
   NADPH + H+ + 3-Oxooctadecanoyl-[acyl-carrier protein] → NADP + R-3-Hydroxyoctadecanoyl-acyl-carrierprotein-  (cytosol)

211. 3-oxoacyl-[acyl-carrier-protein] reductase (n-C18:1) (rxn07993), EC 1.1.1.100
   NADPH + H+ + 3-oxo-cis-vacc-11-enoyl-[acyl-carrier protein] → NADP + (R)-3-hydroxy-cis-vacc-11-enoyl-[acyl-carrier protein]  (cytosol)

212. 3-oxoacyl-[acyl-carrier-protein] reductase (n-C4:0) (rxn07994), EC 1.1.1.100
   NADPH + H+ + Acetoacetyl-ACP → NADP + (R)-3-Hydroxyacyl-[acyl-carrier protein]  (cytosol)

213. 4-amino-2-methyl-5-phosphomethylpyrimidine synthetase (rxn08131)
   H2O + NAD + AIR → NADH + 2 Formate + 4 H+ + 4-Amino-5-phosphomethyl-2-methylpyrimidine  (cytosol)

214. diacylglycerol kinase (n-C12:0) (rxn08294), EC 2.7.1.107
   ATP + 1,2-Diacyl-sn-glycerol didodecanoyl → ADP + 1,2-didodecanoyl-sn-glycerol 3-phosphate  (cytosol)

215. diacylglycerol kinase (n-C14:0) (rxn08295), EC 2.7.1.107
   ATP + 1,2-Diacyl-sn-glycerol ditetradecanoyl → ADP + 1,2-ditetradecanoyl-sn-glycerol 3-phosphate  (cytosol)

216. diacylglycerol kinase (n-C14:1) (rxn08296), EC 2.7.1.107
   ATP + 1,2-Diacyl-sn-glycerol ditetradec-7-enoyl → ADP + 1,2-ditetradec-7-enoyl-sn-glycerol 3-phosphate  (cytosol)

217. diacylglycerol kinase (n-C16:0) (rxn08297), EC 2.7.1.107
   ATP + 1,2-Diacyl-sn-glycerol dihexadecanoyl → ADP + 1,2-dihexadecanoyl-sn-glycerol 3-phosphate  (cytosol)

218. diacylglycerol kinase (n-C16:1) (rxn08298), EC 2.7.1.107
   ATP + 1,2-Diacyl-sn-glycerol dihexadec-9-enoyl → ADP + 1,2-dihexadec-9-enoyl-sn-glycerol 3-phosphate  (cytosol)

219. diacylglycerol kinase (n-C18:0) (rxn08299), EC 2.7.1.107
   ATP + 1,2-Diacyl-sn-glycerol dioctadecanoyl → ADP + 1,2-dioctadecanoyl-sn-glycerol 3-phosphate  (cytosol)

220. diacylglycerol kinase (n-C18:1) (rxn08300), EC 2.7.1.107
   ATP + 1,2-Diacyl-sn-glycerol dioctadec-11-enoyl → ADP + 1,2-dioctadec-11-enoyl-sn-glycerol 3-phosphate  (cytosol)

221. enoyl-[acyl-carrier-protein] reductase (NADH) (n-C12:1) (rxn08386), EC 1.3.1.9
   NADH + H+ + trans-3-cis-5-dodecenoyl-[acyl-carrier protein] → NAD + cis-dodec-5-enoyl-[acyl-carrier protein]  (cytosol)

222. enoyl-[acyl-carrier-protein] reductase (NADH) (n-C14:1) (rxn08390), EC 1.3.1.9
   NADH + H+ + trans-3-cis-7-myristoleoyl-[acyl-carrier protein] → NAD + Tetradecenoyl-ACP  (cytosol)

223. enoyl-[acyl-carrier-protein] reductase (NADH) (n-C16:1) (rxn08394), EC 1.3.1.9
   NADH + H+ + trans-3-cis-9-palmitoleoyl-[acyl-carrier protein] → NAD + Hexadecenoyl-ACP  (cytosol)

224. enoyl-[acyl-carrier-protein] reductase (NADH) (n-C18:0) (rxn08396), EC 1.3.1.9
   NADH + H+ + trans-octadec-2-enoyl-[acyl-carrier protein] → NAD + Octadecanoyl-ACP  (cytosol)

225. enoyl-[acyl-carrier-protein] reductase (NADH) (n-C18:1) (rxn08398), EC 1.3.1.9
   NADH + H+ + trans-3-cis-11-vacceoyl-[acyl-carrier protein] → NAD + Octadecenoyl-ACP  (cytosol)

226. 3-hydroxyacyl-CoA dehydratase (3-hydroxyoctadecanoyl-CoA) (rxn08413), EC 4.2.1.17
   H2O + (2E)-Octadecenoyl-CoA → (S)-3-Hydroxyoctadecanoyl-CoA  (cytosol)

227. 3-hydroxyacyl-CoA dehydrogenase (3-oxooctadecanoyl-CoA) (rxn08700), EC 1.1.1.35
   NAD + (S)-3-Hydroxyoctadecanoyl-CoA ⇌ NADH + H+ + 3-Oxostearoyl-CoA  (cytosol)

228. Lysophospholipase L1 (2-acylglycerophosphoethanolamine, n-C12:0) (periplasm) (rxn08803), EC 3.1.1.5
   H2O + 1-Acyl-sn-glycero-3-phosphoethanolamine dodecanoyl → H+ + Glycerophosphoethanolamine + ddca  (cytosol)

229. Lysophospholipase L1 (2-acylglycerophosphoethanolamine, n-C14:0) (periplasm) (rxn08804), EC 3.1.1.5
   H2O + 1-Acyl-sn-glycero-3-phosphoethanolamine tetradecanoyl → H+ + Glycerophosphoethanolamine + Myristic acid  (cytosol)

230. Lysophospholipase L1 (2-acylglycerophosphoethanolamine, n-C14:1) (periplasm) (rxn08805), EC 3.1.1.5
   H2O + 1-Acyl-sn-glycero-3-phosphoethanolamine tetradec-7-enoyl → H+ + Glycerophosphoethanolamine + tetradecenoate  (cytosol)

231. Lysophospholipase L1 (2-acylglycerophosphoethanolamine, n-C16:0) (periplasm) (rxn08806), EC 3.1.1.5
   H2O + 1-Acyl-sn-glycero-3-phosphoethanolamine hexadecanoyl → H+ + Palmitate + Glycerophosphoethanolamine  (cytosol)

232. Lysophospholipase L1 (2-acylglycerophosphoethanolamine, n-C16:1) (periplasm) (rxn08807), EC 3.1.1.5
   H2O + 1-Acyl-sn-glycero-3-phosphoethanolamine hexadec-9-enoyl → H+ + Glycerophosphoethanolamine + hexadecenoate  (cytosol)

233. Lysophospholipase L1 (2-acylglycerophosphoethanolamine, n-C18:0) (periplasm) (rxn08808), EC 3.1.1.5
   H2O + H+ + L-2-Lysophosphatidylethanolamine → Glycerophosphoethanolamine + ocdca  (cytosol)

234. Lysophospholipase L1 (2-acylglycerophosphoethanolamine, n-C18:1) (periplasm) (rxn08809), EC 3.1.1.5
   H2O + L-2-Lysophosphatidylethanolamine → H+ + Glycerophosphoethanolamine + octadecenoate  (cytosol)

235. Lysophospholipase L1 (2-acylglycerophosphoglycerol, n-C12:0) (periplasm) (rxn08810), EC 3.1.1.5
   H2O + 1-Acyl-sn-glycero-3-phosphoglycerol dodecanoyl → H+ + ddca + Glycerophosphoglycerol  (cytosol)

236. Lysophospholipase L1 (2-acylglycerophosphoglycerol, n-C14:0) (periplasm) (rxn08811), EC 3.1.1.5
   H2O + 1-Acyl-sn-glycero-3-phosphoglycerol tetradecanoyl → H+ + Glycerophosphoglycerol + Myristic acid  (cytosol)

237. Lysophospholipase L1 (2-acylglycerophosphoglycerol, n-C14:1) (periplasm) (rxn08812), EC 3.1.1.5
   H2O + 1-Acyl-sn-glycero-3-phosphoglycerol tetradec-7-enoyl → H+ + Glycerophosphoglycerol + tetradecenoate  (cytosol)

238. Lysophospholipase L1 (2-acylglycerophosphoglycerol, n-C16:0) (periplasm) (rxn08813), EC 3.1.1.5
   H2O + 1-Acyl-sn-glycero-3-phosphoglycerol hexadecanoyl → H+ + Palmitate + Glycerophosphoglycerol  (cytosol)

239. Lysophospholipase L1 (2-acylglycerophosphoglycerol, n-C16:1) (periplasm) (rxn08814), EC 3.1.1.5
   H2O + 1-Acyl-sn-glycero-3-phosphoglycerol hexadec-9-enoyl → H+ + Glycerophosphoglycerol + hexadecenoate  (cytosol)

240. Lysophospholipase L1 (2-acylglycerophosphoglycerol, n-C18:0) (periplasm) (rxn08815), EC 3.1.1.5
   H2O + 1-Acyl-sn-glycero-3-phosphoglycerol octadecanoyl → H+ + ocdca + Glycerophosphoglycerol  (cytosol)

241. Lysophospholipase L1 (2-acylglycerophosphoglycerol, n-C18:1) (periplasm) (rxn08816), EC 3.1.1.5
   H2O + 1-Acyl-sn-glycero-3-phosphoglycerol octadec-11-enoyl → H+ + Glycerophosphoglycerol + octadecenoate  (cytosol)

242. Lysophospholipase L2 (2-acylglycerophosphotidate, n-C12:0) (rxn08817), EC 3.1.1.5
   H2O + 2-dodecanoyl-sn-glycerol 3-phosphate → H+ + Glycerol-3-phosphate + ddca  (cytosol)

243. Lysophospholipase L2 (2-acylglycerophosphotidate, n-C14:0) (rxn08818), EC 3.1.1.5
   H2O + 2-tetradecanoyl-sn-glycerol 3-phosphate → H+ + Glycerol-3-phosphate + Myristic acid  (cytosol)

244. Lysophospholipase L2 (2-acylglycerophosphotidate, n-C14:1) (rxn08819), EC 3.1.1.5
   H2O + 2-tetradec-7-enoyl-sn-glycerol 3-phosphate → H+ + Glycerol-3-phosphate + tetradecenoate  (cytosol)

245. Lysophospholipase L2 (2-acylglycerophosphotidate, n-C16:0) (rxn08820), EC 3.1.1.5
   H2O + 2-hexadecanoyl-sn-glycerol 3-phosphate → H+ + Glycerol-3-phosphate + Palmitate  (cytosol)

246. Lysophospholipase L2 (2-acylglycerophosphotidate, n-C16:1) (rxn08821), EC 3.1.1.5
   H2O + 2-hexadec-9-enoyl-sn-glycerol 3-phosphate → H+ + Glycerol-3-phosphate + hexadecenoate  (cytosol)

247. Lysophospholipase L2 (2-acylglycerophosphotidate, n-C18:0) (rxn08822), EC 3.1.1.5
   H2O + 2-octadecanoyl-sn-glycerol 3-phosphate → H+ + Glycerol-3-phosphate + ocdca  (cytosol)

248. Lysophospholipase L2 (2-acylglycerophosphotidate, n-C18:1) (rxn08823), EC 3.1.1.5
   H2O + 2-octadec-11-enoyl-sn-glycerol 3-phosphate → H+ + Glycerol-3-phosphate + octadecenoate  (cytosol)

249. Lysophospholipase L2 (2-acylglycerophosphoethanolamine, n-C12:0) (rxn08838), EC 3.1.1.5
   H2O + 2-Acyl-sn-glycero-3-phosphoethanolamine dodecanoyl → H+ + Glycerophosphoethanolamine + ddca  (cytosol)

250. Lysophospholipase L2 (2-acylglycerophosphoethanolamine, n-C14:0) (rxn08839), EC 3.1.1.5
   H2O + 2-Acyl-sn-glycero-3-phosphoethanolamine tetradecanoyl → H+ + Glycerophosphoethanolamine + Myristic acid  (cytosol)

251. Lysophospholipase L2 (2-acylglycerophosphoethanolamine, n-C14:1) (rxn08840), EC 3.1.1.5
   H2O + 2-Acyl-sn-glycero-3-phosphoethanolamine tetradec-7-enoyl → H+ + Glycerophosphoethanolamine + tetradecenoate  (cytosol)

252. Lysophospholipase L2 (2-acylglycerophosphoethanolamine, n-C16:0) (rxn08841), EC 3.1.1.5
   H2O + 2-Acyl-sn-glycero-3-phosphoethanolamine (n-C16:0) → H+ + Palmitate + Glycerophosphoethanolamine  (cytosol)

253. Lysophospholipase L2 (2-acylglycerophosphoethanolamine, n-C16:1) (rxn08842), EC 3.1.1.5
   H2O + 2-Acyl-sn-glycero-3-phosphoethanolamine hexadec-9-enoyl → H+ + Glycerophosphoethanolamine + hexadecenoate  (cytosol)

254. Lysophospholipase L2 (2-acylglycerophosphoethanolamine, n-C18:0) (rxn08843), EC 3.1.1.5
   H2O + 2-Acyl-sn-glycero-3-phosphoethanolamine (n-C18:0) → H+ + Glycerophosphoethanolamine + ocdca  (cytosol)

255. Lysophospholipase L2 (2-acylglycerophosphoethanolamine, n-C18:1) (rxn08844), EC 3.1.1.5
   H2O + 2-Acyl-sn-glycero-3-phosphoethanolamine octadec-11-enoyl → H+ + Glycerophosphoethanolamine + octadecenoate  (cytosol)

256. Lysophospholipase L2 (2-acylglycerophosphoglycerol, n-C12:0) (rxn08845), EC 3.1.1.5
   H2O + 2-Acyl-sn-glycero-3-phosphoglycerol dodecanoyl → H+ + ddca + Glycerophosphoglycerol  (cytosol)

257. Lysophospholipase L2 (2-acylglycerophosphoglycerol, n-C14:0) (rxn08846), EC 3.1.1.5
   H2O + 2-Acyl-sn-glycero-3-phosphoglycerol tetradecanoyl → H+ + Glycerophosphoglycerol + Myristic acid  (cytosol)

258. Lysophospholipase L2 (2-acylglycerophosphoglycerol, n-C14:1) (rxn08847), EC 3.1.1.5
   H2O + 2-Acyl-sn-glycero-3-phosphoglycerol tetradec-7-enoyl → H+ + Glycerophosphoglycerol + tetradecenoate  (cytosol)

259. Lysophospholipase L2 (2-acylglycerophosphoglycerol, n-C16:0) (rxn08848), EC 3.1.1.5
   H2O + 2-Acyl-sn-glycero-3-phosphoglycerol hexadecanoyl → H+ + Palmitate + Glycerophosphoglycerol  (cytosol)

260. Lysophospholipase L2 (2-acylglycerophosphoglycerol, n-C16:1) (rxn08849), EC 3.1.1.5
   H2O + 2-Acyl-sn-glycero-3-phosphoglycerol hexadec-9-enoyl → H+ + Glycerophosphoglycerol + hexadecenoate  (cytosol)

261. Lysophospholipase L2 (2-acylglycerophosphoglycerol, n-C18:0) (rxn08850), EC 3.1.1.5
   H2O + 2-Acyl-sn-glycero-3-phosphoglycerol octadecanoyl → H+ + ocdca + Glycerophosphoglycerol  (cytosol)

262. Lysophospholipase L2 (2-acylglycerophosphoglycerol, n-C18:1) (rxn08851), EC 3.1.1.5
   H2O + 2-Acyl-sn-glycero-3-phosphoglycerol octadec-11-enoyl → H+ + Glycerophosphoglycerol + octadecenoate  (cytosol)

263. Lysyl-tRNA synthetase (rxn08857), EC 6.1.1.6
   ATP + L-Lysine + H+ + tRNA(Lys) → PPi + AMP + L-Lysine-tRNA (Lys)  (cytosol)

264. 5'-nucleotidase (dIMP) (rxn09010), EC 3.1.3.5
   H2O + dIMP → Phosphate + H+ + Deoxyinosine  (cytosol)

265. Nucleoside triphosphate tripolyhydrolase (rxn09016), EC 3.1.5.1
   H2O + GTP → H+ + Guanosine + Triphosphate  (cytosol)

266. polyphosphate kinase (rxn09176), EC 2.7.4.1
   ATP + Phosphate + H+ ⇌ ADP + PPi  (cytosol)

267. UDP-N-acetyl-D-glucosamine pyrophosphohydrolase (periplasm) (rxn09341), EC 3.6.1.45
   H2O + UDP-N-acetylglucosamine → UMP + N-Acetyl-D-glucosamine1-phosphate  (cytosol)

268. UDP-N-acetylglucosamine diphosphorylase (rxn09486), EC 2.7.7.23
   UTP + N-Acetyl-D-glucosamine1-phosphate ⇌ PPi + UDP-N-acetyl-D-galactosamine  (cytosol)

269. UDP-N-acetyl-D-galactosamine pyrophosphohydrolase (periplasm) (rxn09340), EC 3.6.1.45
   H2O + UDP-N-acetyl-D-galactosamine → UMP + N-Acetyl-D-galactosamine 1-phosphate  (cytosol)

270. UDPgalactose pyrophosphohydrolase (rxn09348), EC 3.6.1.45
   H2O + UDP-galactose → UMP + D-Galactose 1-phosphate  (cytosol)

271. UDP-D-glucuronate pyrophosphohydrolase (periplasm) (rxn09355), EC 3.6.1.45
   H2O + UDPglucuronate → UMP + D-Glucuronate 1-phosphate  (cytosol)

272. L-sorbitol dehydrogenase (L-sorbose-producing) (rxn09395), EC 1.1.1.14
   NADH + H+ + L-Sorbose → NAD + D-Gulitol  (cytosol)

273. glutamate-5-semialdehyde dehydrogenase (rxn09412), EC 1.2.1.41
   NADH + L-Glutamyl 5-phosphate ⇌ NAD + Phosphate + L-Glutamate5-semialdehyde  (cytosol)

274. 3-hydroxyacyl-CoA dehydrogenase (3-oxohexacosyl-CoA), peroxisomal (rxn09461), EC 1.1.1.35
   NADH + H+ + 3-Oxohexacosyl-CoA → NAD + (S)-3-Hydroxyhexacosyl-CoA  (cytosol)

275. 3-hydroxyacyl-CoA dehydratase (3-hydroxyhexacosyl-CoA), peroxisomal (rxn09473), EC 4.2.1.17
   H2O + trans-Hexacos-2-enoyl-CoA ⇌ (S)-3-Hydroxyhexacosyl-CoA  (cytosol)

276. mevalonate kinase (ctp) (rxn09616), EC 2.7.1.36
   CTP + Mevalonic acid → CDP + 5-phosphomevalonate  (cytosol)

277. dihydroxy-acid dehydratase (2,3-dihydroxy-3-methylpentanoate) (rxn09889), EC 4.2.1.9
   2,3-Dihydroxy-3-methylvalerate → H2O + (R)-2-Oxo-3-methylpentanoate  (cytosol)

278. NAD kinase (GTP) (rxn10056), EC 2.7.1.23
   NAD + GTP → NADP + GDP  (cytosol)

279. NAD kinase (dGTP) (rxn10058), EC 2.7.1.23
   NAD + dGTP → NADP + dGDP  (cytosol)

280. rxn90002, EC 2.7.2.3
   H+ + 3-Phosphoglycerate + dGTP ⇌ 1,3-Bisphospho-D-glycerate + dGDP  (cytosol)

281. NAD kinase (dTTP) (rxn10060), EC 2.7.1.23
   NAD + TTP → NADP + dTDP  (cytosol)

282. 2,3-diketo-5-methylthio-1-phosphopentane degradation reaction (rxn10075)
   3 H2O + 2,3-diketo5-methylthio-1-phosphopentane → Phosphate + Formate + 7 H+ + 4-methylthio 2-oxobutyrate  (cytosol)

283. cob(I)alamin adenosyltransferase (rxn10091), EC 2.5.1.17
   H2O + ATP + Cbl ⇌ Phosphate + PPi + Calomide  (cytosol)

284. CDP-glycerol:poly(glycerophosphate) glycerophosphotransferase (rxn10192), EC 2.7.8.12
   45 CDPglycerol + N-Acetyl-beta-D-mannosaminyl-1,4-N-acetyl-D- glucosaminyldiphosphoundecaprenol → 45 CMP + Prenol-45n teichoic acid  (cytosol)

285. isoheptadecanoyl-Diacylglycerol kinase (rxn10253), EC 2.7.1.107
   ATP + 1,2-Diisoheptadecanoyl-sn-glycerol → ADP + 1,2-diisoheptadecanoyl-sn-glycerol 3-phosphate  (cytosol)

286. anteisoheptadecanoyl-Diacylglycerol kinase (rxn10254), EC 2.7.1.107
   ATP + 1,2-Dianteisoheptadecanoyl-sn-glycerol → ADP + 1,2-dianteisoheptadecanoyl-sn-glycerol 3-phosphate  (cytosol)

287. isotetradecanoyl-Diacylglycerol kinase (rxn10255), EC 2.7.1.107
   ATP + 1,2-Diisotetradecanoyl-sn-glycerol → ADP + 1,2-diisotetradecanoyl-sn-glycerol 3-phosphate  (cytosol)

288. isopentadecanoyl-Diacylglycerol kinase (rxn10256), EC 2.7.1.107
   ATP + 1,2-Diisopentadecanoyl-sn-glycerol → ADP + 1,2-diisopentadecanoyl-sn-glycerol 3-phosphate  (cytosol)

289. anteisopentadecanoyl-Diacylglycerol kinase (rxn10257), EC 2.7.1.107
   ATP + 1,2-Dianteisopentadecanoyl-sn-glycerol → ADP + 1,2-dianteisopentadecanoyl-sn-glycerol 3-phosphate  (cytosol)

290. isohexadecanoyl-Diacylglycerol kinase (rxn10258), EC 2.7.1.107
   ATP + 1,2-Diisohexadecanoyl-sn-glycerol → ADP + 1,2-diisohexadecanoyl-sn-glycerol 3-phosphate  (cytosol)

291. palmitoyl-lipoteichoic acid synthesis (n=24), linked, unsubstituted (rxn10289), EC 2.7.8.12
   24 CDPglycerol + Diglucosyl-1,2 dipalmitoylglycerol → 24 CMP + Palmitoyllipoteichoic acid (n=24), linked, unsubstituted  (cytosol)

292. myristoyl-lipoteichoic acid synthesis (n=24), linked, unsubstituted (rxn10290), EC 2.7.8.12
   24 CDPglycerol + Diglucosyl-1,2 dimyristoylglycerol → 24 CMP + Myristoyllipoteichoic acid (n=24), linked, unsubstituted  (cytosol)

293. stearoyl-lipoteichoic acid synthesis (n=24), linked, unsubstituted (rxn10291), EC 2.7.8.12
   24 CDPglycerol + Diglucosyl-1,2 distearoylglycerol → 24 CMP + Stearoyllipoteichoic acid (n=24), linked, unsubstituted  (cytosol)

294. isoheptadecanoyl-lipoteichoic acid synthesis (n=24), linked, unsubstituted (rxn10292), EC 2.7.8.12
   24 CDPglycerol + Diglucosyl-1,2 diisoheptadecanoylglycerol → 24 CMP + Isoheptadecanoyllipoteichoic acid (n=24), linked, unsubstituted  (cytosol)

295. anteisoheptadecanoyl-lipoteichoic acid synthesis (n=24), linked, unsubstituted (rxn10293), EC 2.7.8.12
   24 CDPglycerol + Diglucosyl-1,2 dianteisoheptadecanoylglycerol → 24 CMP + Anteisoheptadecanoyllipoteichoic acid (n=24), linked, unsubstituted  (cytosol)

296. isotetradecanoyl-lipoteichoic acid synthesis (n=24), linked, unsubstituted (rxn10294), EC 2.7.8.12
   24 CDPglycerol + Diglucosyl-1,2 diisotetradecanoylglycerol → 24 CMP + Isotetradecanoyllipoteichoic acid (n=24), linked, unsubstituted  (cytosol)

297. isopentadecanoyl-lipoteichoic acid synthesis (n=24), linked, unsubstituted (rxn10295), EC 2.7.8.12
   24 CDPglycerol + Diglucosyl-1,2 diisopentadecanoylglycerol → 24 CMP + Isopentadecanoyllipoteichoic acid (n=24), linked, unsubstituted  (cytosol)

298. anteisopentadecanoyl-lipoteichoic acid synthesis (n=24), linked, unsubstituted (rxn10296), EC 2.7.8.12
   24 CDPglycerol + Diglucosyl-1,2 dianteisopentadecanoylglycerol → 24 CMP + Anteisopentadecanoyllipoteichoic acid (n=24), linked, unsubstituted  (cytosol)

299. isohexadecanoyl-lipoteichoic acid synthesis (n=24), linked, unsubstituted (rxn10297), EC 2.7.8.12
   24 CDPglycerol + Diglucosyl-1,2 diisohexadecanoylglycerol → 24 CMP + Isohexadecanoyllipoteichoic acid (n=24), linked, unsubstituted  (cytosol)

300. 3-dehydroquinate dehydratase (rxn11213)
   5-Dehydroquinate → H2O + 5-Dehydroshikimate  (cytosol)

301. Shikimate:NADP+ 5-oxidoreductase (rxn01741), EC 1.1.1.25
   NADPH + H+ + 5-Dehydroshikimate → NADP + Shikimate  (cytosol)

302. S-Adenosyl-L-methionine:tRNA (guanine-N1-)-methyltransferase (rxn11548), EC 2.1.1.31
   S-Adenosyl-L-methionine + tRNA guanine → S-Adenosyl-homocysteine + H+ + tRNA containing N1-methylguanine  (cytosol)

303. ferrochelatase (rxn12218)
   Fe2+ + Protoporphyrin ⇌ Heme + 2 H+  (cytosol)

304. Spermidine synthase (rxn13085)
   S-Adenosyl-L-methionine + Putrescine → CO2 + 5-Methylthioadenosine + Spermidine  (cytosol)

305. 3-Hydroxybutyryl-CoA-hydratase (rxn13420)
   H2O + Crotonyl-CoA ⇌ 3-Hydroxybutyryl-CoA  (cytosol)

306. 3-Hydroxybutyryl-CoA-reductase (rxn13421)
   NAD + 3-Hydroxybutyryl-CoA ⇌ NADH + H+ + Acetoacetyl-CoA  (cytosol)

307. ferredoxin-NADP reductase (rxn13705), EC 1.18.1.2
   NADP + H+ + ferrodoxin (reduced form 4:2) ⇌ NADPH + ferrodoxin (oxidized form 4:2)  (cytosol)

308. proline oxidase (rxn13741), EC 1.5.1.2
   L-Proline + Ubiquinone-8 → H+ + 1-Pyrroline-5-carboxylate + Ubiquinol-8  (cytosol)

309. Peptidoglycan subunit synthesis (rxn13936)
   2 Undecaprenyl-diphospho-N-acetylmuramoyl--N-acetylglucosamine-L-ala-D-glu-meso-2-6-diaminopimeloyl-D-ala-D-ala → 2 H+ + 2 Bactoprenyl diphosphate + two linked disacharide pentapeptide murein units (uncrosslinked, middle of chain)  (cytosol)

310. murein crosslinking transpeptidase 1B:(A2pm->A2pm) (periplasm) (rxn08888)
   two linked disacharide pentapeptide murein units (uncrosslinked, middle of chain) ⇌ Ala-Ala + two disacharide linked murein units, pentapeptide corsslinked tripeptide (A2pm->A2pm) (middle of chain)  (cytosol)

311. murein L,D-endopeptidase (murein5px3p) (periplasm) (rxn08932)
   H2O + two disacharide linked murein units, pentapeptide corsslinked tripeptide (A2pm->A2pm) (middle of chain) ⇌ two linked disacharide pentapeptide and tripeptide murein units (uncrosslinked, middle of chain)  (cytosol)

312. ATP:N-acetyl-D-hexosamine 1-phosphotransferase (rxn14093), EC 2.7.1.162
   ATP + N-Acetyl-D-hexosamine ⇌ ADP + N-Acetyl-alpha-D-hexosamine 1-phosphate  (cytosol)

313. [enzyme]-S-sulfanylcysteine:tRNA-uridine sulfurtransferase(ATP-hydrolysing) (rxn14132), EC 2.8.1.4
   ATP + tRNA uridine + C15812 ⇌ PPi + AMP + C15811 + tRNA containing s2U  (cytosol)

314. Nitrite:(acceptor) oxidoreductase (rxn14173), EC 1.7.99.4
   2 H+ + 2 Cytochrome c2+ + Nitrate → H2O + Nitrite + 2 Cytochrome c3+  (cytosol)

315. ATP:[protein]-L-tyrosine O-phosphotransferase (receptor-type) (rxn06181), EC 2.7.10.1, 2.7.10.2, 2.7.12.1, 2.7.12.2
   ATP + Protein tyrosine → ADP + Protein tyrosine phosphate  (cytosol)

316. Protein-tyrosine-phosphate phosphohydrolase (rxn06182), EC 3.1.3.48
   H2O + Protein tyrosine phosphate → Phosphate + H+ + Protein tyrosine  (cytosol)

317. S-Adenosyl-L-methionine:protein-L-glutamate O-methyltransferase (rxn06195), EC 2.1.1.80
   S-Adenosyl-L-methionine + Protein glutamate → S-Adenosyl-homocysteine + Protein glutamate methyl ester  (cytosol)

318. Protein-L-glutamate-O4-methyl-ester acylhydrolase (rxn06196), EC 3.1.1.61
   H2O + Protein glutamate methyl ester ⇌ H+ + Methanol + Protein glutamate  (cytosol)

319. flavodoxin reductase (NADPH) (rxn08519), EC 1.18.1.2
   NADPH + H+ + flavodoxin (oxidized) ⇌ NADP + flavodoxin (reduced)  (cytosol)

320. ribonucleoside-triphosphate reductase (ATP) (flavodoxin) (rxn09235)
   ATP + flavodoxin (reduced) ⇌ H2O + dATP + flavodoxin (oxidized)  (cytosol)

321. ribonucleoside-triphosphate reductase (CTP) (flavodoxin) (rxn09237)
   CTP + flavodoxin (reduced) ⇌ H2O + dCTP + flavodoxin (oxidized)  (cytosol)

322. ribonucleoside-triphosphate reductase (UTP) (flavodoxin) (rxn09238)
   UTP + flavodoxin (reduced) ⇌ H2O + dUTP + flavodoxin (oxidized)  (cytosol)

323. indolepyruvate ferredoxin oxidoreductase (hydroxyphenylpyvurate) (rxn10563)
   CoA + p-hydroxyphenylpyruvate + 2 ferredoxin (oxidized) 2[4Fe-4S] ⇌ CO2 + H+ + 4-Hydroxyphenylacetyl-CoA + 2 ferredoxin (reduced) 2[4Fe-4S]  (cytosol)

324. Ech Hydrogenase (rxn13768)
   ferredoxin (reduced) 2[4Fe-4S] ⇌ ferredoxin (oxidized) 2[4Fe-4S]  (cytosol)